EMBL GEMs Terracidiphilus gabretensis S55: Arginine and proline metabolism
Organism: Terracidiphilus gabretensis S55
31 reactions and 26 genes.
The model file names no subsystems; reactions are grouped by the subsystem or pathway that their identifiers have in BiGG, VMH, KEGG or MetaCyc, so a group may be only a fragment of its pathway.

- N2-Acetyl-L-ornithine + H2O → Acetate + Ornithine in the cytosol. Acetylornithine deacetylase (EC 3.5.1.16), encoded by WP_058185191.1.
- Carbamoyl phosphate + Ornithine ⇌ L-Citrulline + H+ + Phosphate in the cytosol. Ornithine carbamoyltransferase (EC 2.1.3.3), encoded by WP_058186523.1.
- L-Aspartate + ATP + L-Citrulline → AMP + N(omega)-(L-Arginino)succinate + H+ + Diphosphate in the cytosol. Argininosuccinate synthase (EC 6.3.4.5), encoded by WP_058186286.1 or WP_058187606.1.
- N(omega)-(L-Arginino)succinate ⇌ L-Arginine + Fumarate in the cytosol. Argininosuccinate lyase (EC 4.3.2.1), encoded by WP_058186286.1 or WP_058187606.1.
- L-Arginine + H+ → Agmatine + CO2 in the cytosol. Arginine decarboxylase (EC 4.1.1.19), encoded by WP_082662269.1.
- Ornithine → Ammonium + L-Proline in the cytosol. Ornithine cyclodeaminase (EC 4.3.1.12), encoded by WP_058189748.1.
- 2-Oxoglutarate + Ornithine → L-Glutamate + L-Glutamate 5-semialdehyde in the cytosol. Ornithine transaminase (EC 2.6.1.13), encoded by WP_058186285.1 or WP_058186437.1.
- L-Glutamate 5-semialdehyde → 1-Pyrroline-5-carboxylate + H+ + H2O in the cytosol. L-glutamate 5-semialdehyde dehydratase (spontaneous), spontaneous (no gene).
- 1-Pyrroline-5-carboxylate + 2 H2O + NAD+ → L-Glutamate + H+ + NADH in the cytosol. 1-pyrroline-5-carboxylate dehydrogenase (EC 1.5.1.12), encoded by WP_058189793.1.
- Acetyl-CoA + L-Glutamate → N-Acetyl-L-glutamate + CoA + H+ in the cytosol. N-acetylglutamate synthase (EC 2.3.1.1), encoded by WP_058186287.1.
- N-Acetyl-L-glutamate + ATP → N-Acetyl-L-glutamyl 5-phosphate + ADP in the cytosol. Acetylglutamate kinase (EC 2.7.2.8), encoded by WP_058186284.1.
- N-Acetyl-L-glutamate 5-semialdehyde + NADP+ + Phosphate ⇌ N-Acetyl-L-glutamyl 5-phosphate + H+ + NADPH in the cytosol. N-acetyl-g-glutamyl-phosphate reductase (EC 1.2.1.38), encoded by WP_058186283.1.
- N2-Acetyl-L-ornithine + 2-Oxoglutarate ⇌ N-Acetyl-L-glutamate 5-semialdehyde + L-Glutamate in the cytosol. Acetylornithine transaminase (EC 2.6.1.11), encoded by WP_058186285.1 or WP_058189392.1.
- N-Acetyl-L-glutamate 5-semialdehyde + H2O → Acetate + L-Glutamate 5-semialdehyde in the cytosol. N-acetylornithine deacetylase, encoded by WP_058185191.1.
- L-Glutamate + 2-keto-4-methylthiobutyrate → 2-Oxoglutarate + L-Methionine in the cytosol. 2-keto-4-methylthiobutyrate transamination (EC 2.6.1.5, 2.6.1.57), encoded by WP_058185569.1.
- 4-Aminobutanoate + 2-Oxoglutarate → L-Glutamate + Succinic semialdehyde in the cytosol. 4-aminobutyrate transaminase (EC 2.6.1.19), encoded by WP_058186437.1 or WP_058188048.1 or WP_058188695.1.
- H2O + NAD+ + Succinic semialdehyde → 2 H+ + NADH + Succinate in the cytosol. Succinate-semialdehyde dehydrogenase (NAD) (EC 1.2.1.24), encoded by WP_058188685.1.
- H2O + NADP+ + Succinic semialdehyde → 2 H+ + NADPH + Succinate in the cytosol. Succinate-semialdehyde dehydrogenase (NADP) (EC 1.2.1.79), encoded by WP_058188685.1.
- 2-Oxoglutarate + Putrescine → 4-Aminobutanal + L-Glutamate in the cytosol. Putrescine Transaminase (EC 2.6.1.82), encoded by WP_058186437.1.
- 4-Aminobutanal + H2O + NAD+ → 4-Aminobutanoate + 2 H+ + NADH in the cytosol. Aminobutyraldehyde dehydrogenase (EC 1.2.1.3), encoded by WP_058189249.1.
- 1-Pyrroline-5-carboxylate + 2 H+ + NADPH → NADP+ + L-Proline in the cytosol. Pyrroline-5-carboxylate reductase (EC 1.5.1.2), encoded by WP_058186003.1.
- 1-Pyrroline-5-carboxylate + 2 H+ + NADH → NAD+ + L-Proline in the cytosol. Pyrroline-5-carboxylate reductase(nadh) (EC 1.5.99.8), encoded by WP_058186003.1.
- S-Adenosyl-L-methionine + H+ → S-Adenosylmethioninamine + CO2 in the cytosol. Adenosylmethionine decarboxylase (EC 4.1.1.50), no gene assigned.
- S-Adenosylmethioninamine + Putrescine → 5-Methylthioadenosine + H+ + Spermidine in the cytosol. Spermidine synthase (EC 2.5.1.16), encoded by WP_082661639.1.
- 5-Methylthioadenosine + Phosphate → Adenine + 5-Methylthio-5-deoxy-D-ribose 1-phosphate in the cytosol. 5  methylthioadenosine phosphorylase (EC 2.4.2.28), encoded by WP_058189865.1.
- 5-Methylthio-5-deoxy-D-ribose 1-phosphate ⇌ 5-Methylthio-5-deoxy-D-ribulose 1-phosphate in the cytosol. 5-methylthioribose-1-phosphate isomerase (EC 5.3.1.23), encoded by WP_058186157.1.
- 5-Methylthio-5-deoxy-D-ribulose 1-phosphate → H2O + 2,3-diketo-5-methylthio-1-phosphopentane in the cytosol. 5-Methylthio-5-deoxy-D-ribulose 1-phosphate dehydratase (EC 4.2.1.109), encoded by WP_058188352.1.
- H2O + O2 + 2,3-diketo-5-methylthio-1-phosphopentane → Formate + 2 H+ + Phosphate + 2-keto-4-methylthiobutyrate in the cytosol. 2,3-diketo-5-methylthio-1-phosphopentane degradation reaction, no gene assigned.
- ATP + Reduced glutathione + Spermidine → ADP + Glutathionylspermidine + H+ + Phosphate in the cytosol. Glutathionylspermidine synthetase (EC 6.3.1.8, 6.3.1.9), encoded by WP_058186300.1.
- Glutathionylspermidine + H2O → Reduced glutathione + Spermidine in the cytosol. Glutathionylspermidine amidase (EC 3.5.1.-, 3.5.1.78), encoded by WP_058186300.1.
- 2 ATP + L-Glutamine + H2O + Bicarbonate → 2 ADP + Carbamoyl phosphate + L-Glutamate + 2 H+ + Phosphate in the cytosol. Carbamoyl-phosphate synthase (glutamine-hydrolysing) (EC 6.3.5.5), encoded by WP_058185777.1 or WP_058185779.1 or (WP_058185777.1 and WP_058185779.1).